Organism: Sesamum indicum
Source: PlantRegMap
Method: promoter motif matches that lie in conserved elements or pass the FunTFBS conservation filter

Targets with a functional binding site (FunTFBS) (4):
LOC105180236, LOC105162202, LOC105161135, LOC105180106

Targets with a motif in a conserved element (19):
LOC105176749, LOC105175130, LOC105173914, petB, LOC105166715, LOC105178616, psbN, LOC105155641, LOC105168410, psbH, LOC105175324, LOC105174647, LOC105170404, LOC105177426, LOC105174446, LOC105157439, LOC105155633, LOC105164227, LOC105160699

Regulon: LOC105175822 targets
